Nucleotide metabolism

Organism: Fraxinus excelsior (European ash)
Source: Plant Reactome R-FEX-5655149; GO: nucleotide metabolic process (GO:0009117)

Inferred computationally, by protein orthology, from the curated rice pathway; names of forms and residue numbers follow that pathway's proteins.

Parent pathway: Metabolism and regulation
Sub-pathways:
- PRPP biosynthesis I
- Ureide biosynthesis

Genes (sub-pathways included) (13): FRAEX38873_v2_000000440, FRAEX38873_v2_000052780, FRAEX38873_v2_000085290, FRAEX38873_v2_000118800, FRAEX38873_v2_000131630, FRAEX38873_v2_000158330, FRAEX38873_v2_000184290, FRAEX38873_v2_000206680, FRAEX38873_v2_000292450, FRAEX38873_v2_000304580, FRAEX38873_v2_000318580, FRAEX38873_v2_000320610, FRAEX38873_v2_000351430